Glutathione biosynthesis in Lachancea meyersii CBS 8951

Class: Sulfur metabolism. Proteins placed by automatic annotation (unreviewed entries).

Sub-pathway: glutathione from L-cysteine and L-glutamate
Step 1 of 2: glutamate--cysteine ligase (EC 6.3.2.2). Genes: LAME_0A05688G (A0A1G4IQA5)
  L-cysteine + L-glutamate + ATP = gamma-L-glutamyl-L-cysteine + ADP + phosphate + H(+) [RHEA:13285]
Step 2 of 2: glutathione synthase (EC 6.3.2.3). Genes: LAME_0B02190G (A0A1G4IU68)
  gamma-L-glutamyl-L-cysteine + glycine + ATP = glutathione + ADP + phosphate + H(+) [RHEA:13557]
